Organism: Caballeronia sordidicola. Proteins placed by automatic annotation (unreviewed entries).

Member: UDP-glucose 4-epimerase (EC 5.1.3.2). Genes: AWB64_06152 (A0A158IG99), BSU04_23980 (A0A226WZ54), PAMC26510_25185 (A0A242MGL2)
  UDP-alpha-D-glucose = UDP-alpha-D-galactose [RHEA:22168]

Pathway: galactose metabolism (carbohydrate metabolism) in Caballeronia sordidicola.
